Fatty acid beta-oxidation in Pseudofrankia asymbiotica

Class: Lipid metabolism. Proteins placed by automatic annotation (unreviewed entries).

Member: 3-hydroxyacyl-CoA dehydrogenase (EC 1.1.1.35). Genes: BL253_13925 (A0A1V2IB48), BL253_15725 (A0A1V2ICE9)
  a (3S)-3-hydroxyacyl-CoA + NAD(+) = a 3-oxoacyl-CoA + NADH + H(+) [RHEA:22432]
Other members. Genes: BL253_02660 (A0A1V2IJL9)
